MapMan bin: RNA processing > pre-mRNA splicing > U2-type-intron-specific major spliceosome > U2 small nuclear ribonucleoprotein particle (snRNP) > U2AF pre-RNA splicing auxiliary factor heterodimer > large subunit U2AF2/U2AF65
Species: Brassica oleracea
Database: MapMan bin assignment (PLAZA 5.0)
Identifier: 16.2.1.2.11.2
Parent bin: RNA processing > pre-mRNA splicing > U2-type-intron-specific major spliceosome > U2 small nuclear ribonucleoprotein particle (snRNP) > U2AF pre-RNA splicing auxiliary factor heterodimer

Genes assigned to this bin (6):
BolC9t54305H, BolC1t03714H, BolC9t55013H, BolC9t55050H, BolC1t00232H, BolC3t20248H
